L-cysteine biosynthesis I

Organism: Salvia miltiorrhiza Bunge
Source: RedsageCyc enzyme list, placed on PMN pathways by enzyme name (computationally predicted pathway/genome database)

Identifier: CYSTSYN-PWY
Pathway class: L-cysteine Biosynthesis
Linked pathways: L-cysteine -> L-methionine biosynthesis I; L-serine -> L-serine biosynthesis I
Evidence in the reference record: experimental

Summary (from the reference record of this pathway):
Cysteine biosynthesis represents the final step of sulfate assimilatory reduction and the sole entry point of reduced sulfur into an organic form in plants. Serine provides the amino acid backbone for cysteine synthesis which proceeds via the acetyl-activated intermediate O-acetylserine. Cysteine is not only a protein constituent, but a substrate for methionine biosynthesis, and a precursor for the synthesis of essential molecules such as glutathione, thiamine, biotin and coenzyme A. Both enzymes and the whole pathway occur in plastids, cytosol, and mitochondria. There are possible cross-talk and compensation of cysteine biosynthesis among the three subcellular locations[PMID 17293560]. Regulation mechanisms (reviewed in[PMID 16386330]): SAT activity limits the rate of cysteine formation. The cytosolic SAT isoforms are feedback inhibited by cysteine. In addition, SAT activity is regulated via the cysteine synthase complex (CSC) which consists of a dimmer of homotrimer SAT and a homodimer OAS-TL. By forming the complex, SAT becomes active whereas OAS-TL becomes inactive. When sulfide is in limited supply and OAS accumulates, it triggers the dissociation of the CSC complex. Thus SAT becomes inactive and consequently the consumption of serine and acetyl-CoA stops. The Arabidopsis genome contains five SAT genes and nine OAS-TL genes. SAT1, 3 and 5 are the predominantly expressed isoforms. The high Km of SAT2 and 4 suggests these two isoforms not likely important for cysteine biosynthesis in vivo[PMID 15579666]. OAS-TL A1, B and C are the three most expressed OAS-TL genes and the activities of the three isoforms have been characterized[PMID 10940562].

Reaction steps:
1. L-serine + acetyl-CoA => O-acetyl-L-serine + coenzyme A (EC 2.3.1.30; SERINE-O-ACETTRAN-RXN)
   enzyme: serine acetyltransferase, encoded by SMIL_00005903, SMIL_00006397, SMIL_00027062, SMIL_00012700
2. O-acetyl-L-serine + hydrogen sulfide => L-cysteine + acetate + H+ (EC 2.5.1.47; ACSERLY-RXN)
   enzyme: O-acetylserine sulfhydrylase, encoded by SMIL_00007294, SMIL_00012062, SMIL_00023407, SMIL_00006118, SMIL_00016899, SMIL_00025956

Genes (10): SMIL_00005903, SMIL_00006397, SMIL_00027062, SMIL_00012700, SMIL_00007294, SMIL_00012062, SMIL_00023407, SMIL_00006118, SMIL_00016899, SMIL_00025956
